amino acid metabolism > synthesis > branched chain group > leucine specific
Physcomitrium patens, MapMan bin assignment (MapMan 3, cosmoss V1.6)

Identifier: 13.1.4.4
Parent bin: amino acid metabolism > synthesis > branched chain group
Child terms with annotated genes: amino acid metabolism > synthesis > branched chain group > leucine specific > 2-isopropylmalate synthase (2); amino acid metabolism > synthesis > branched chain group > leucine specific > 3-isopropylmalate dehydrogenase (2)

amino acid metabolism > synthesis > branched chain group > leucine specific > 2-isopropylmalate synthase (2):
Pp1s47_214V6.1, Pp1s188_15V6.1

amino acid metabolism > synthesis > branched chain group > leucine specific > 3-isopropylmalate dehydrogenase (2):
- Pp1s12_40V6.1
- Pp1s227_66V6.1
